L-methionine biosynthesis via salvage pathway in Caloranaerobacter azorensis DSM 13643

Class: Amino-acid biosynthesis. Proteins placed by automatic annotation (unreviewed entries).

Sub-pathway: S-methyl-5-thio-alpha-D-ribose 1-phosphate from S-methyl-5'-thioadenosine (hydrolase route)
Step 1 of 2: adenosylhomocysteine nucleosidase (EC 3.2.2.9). Genes: SAMN02745135_01699 (A0A1M5V204)
  5'-deoxyadenosine + H2O = 5-deoxy-D-ribose + adenine [RHEA:29859]
